Organism: Calamus simplicifolius
Source: MapMan bin assignment (PLAZA 5.0)

Genes assigned to this bin (2):
- CALSI_Maker00021620
- CALSI_Maker00031445

MapMan bin: Cell cycle organisation > organellar DNA replication > DNA recombination > recombination mediator (RAD52)
Identifier: 13.5.7.2
Parent bin: Cell cycle organisation > organellar DNA replication > DNA recombination
